# Lipoic acid metabolism - Eubacterium callanderi
KEGG pathway elm00785
Organism: Eubacterium callanderi (Prokaryotes > Bacteria > Clostridia > Eubacterium)
Derived from the reference map by orthology, which does not show that the pathway is active here.
Class: Metabolism > Metabolism of cofactors and vitamins

[Glycine cleavage system (module M00621, partly present)]
1) Glycine + Lipoylprotein => [Protein]-S8-aminomethyldihydrolipoyllysine + CO2. Reaction R03425. No gene is listed for this step.
2) [Protein]-S8-aminomethyldihydrolipoyllysine + Tetrahydrofolate <=> Dihydrolipoylprotein + 5,10-Methylenetetrahydrofolate + Ammonia (R04125, EC 2.1.2.10). Catalysed by glycine cleavage system T protein (aminomethyltransferase): ELI_0269.
3) Dihydrolipoylprotein <=> Lipoylprotein. Dihydrolipoylprotein + NAD+ <=> Lipoylprotein + NADH + H+ (R03815, EC 1.8.1.4). Catalysed by dihydrolipoyl dehydrogenase: ELI_0377, ELI_1125.
4) From the substrate of step 2: Glycine + Tetrahydrofolate => Ammonia + 5,10-Methylenetetrahydrofolate. Glycine + Tetrahydrofolate + NAD+ <=> 5,10-Methylenetetrahydrofolate + Ammonia + CO2 + NADH + H+ (R01221, EC 1.4.1.27). Catalysed by dihydrolipoyl dehydrogenase: ELI_0377, ELI_1125; glycine cleavage system T protein (aminomethyltransferase): ELI_0269; glycine cleavage system H protein: ELI_0243, ELI_0378, ELI_1725.

[Further reactions]
* [Dihydrolipoyllysine-residue acetyltransferase] S-acetyldihydrolipoyllysine => Acetyl-CoA + Enzyme N6-(dihydrolipoyl)lysine. Acetyl-CoA + Enzyme N6-(dihydrolipoyl)lysine <=> CoA + [Dihydrolipoyllysine-residue acetyltransferase] S-acetyldihydrolipoyllysine (R02569, EC 2.3.1.12). Catalysed by pyruvate dehydrogenase E2 component (dihydrolipoyllysine-residue acetyltransferase): ELI_1124.
* Enzyme N6-(dihydrolipoyl)lysine <=> Enzyme N6-(lipoyl)lysine. Enzyme N6-(dihydrolipoyl)lysine + NAD+ <=> Enzyme N6-(lipoyl)lysine + NADH + H+ (R07618, EC 1.8.1.4). Catalysed by dihydrolipoyl dehydrogenase: ELI_0377, ELI_1125.
* (R)-Lipoate => Lipoyl-AMP. ATP + (R)-Lipoate <=> Diphosphate + Lipoyl-AMP (R07770, EC 6.3.1.20). Catalysed by lipoate---protein ligase: ELI_1701.
* Octanoic acid => [Lipoyl-carrier protein E2]-N6-octanoyl-L-lysine. ATP + Octanoic acid + Lipoyl-carrier protein E2 <=> [Lipoyl-carrier protein E2]-N6-octanoyl-L-lysine + AMP + Diphosphate (R12429, EC 6.3.1.20). Catalysed by lipoate---protein ligase: ELI_1701.
* (R)-Lipoate => Lipoylprotein. ATP + (R)-Lipoate + Glycine cleavage system H <=> Lipoylprotein + AMP + Diphosphate (R12433, EC 6.3.1.20). Catalysed by lipoate---protein ligase: ELI_1701.
* Dihydrolipoate => Dihydrolipoyl-AMP. ATP + Dihydrolipoate <=> Dihydrolipoyl-AMP + Diphosphate (R12434). Catalysed by lipoate---protein ligase: ELI_1701.
* (R)-Lipoate => Enzyme N6-(lipoyl)lysine. ATP + (R)-Lipoate + Lipoyl-carrier protein E2 <=> Enzyme N6-(lipoyl)lysine + AMP + Diphosphate (R12449, EC 6.3.1.20). Catalysed by lipoate---protein ligase: ELI_1701.

[Modules complete in this genome]
* Pyruvate oxidation, pyruvate => acetyl-CoA (M00307)
